Pathway: Selenocompound metabolism - Campylobacter rectus
KEGG pathway crx00450
Organism: Campylobacter rectus (Prokaryotes > Bacteria > Campylobacterota > Campylobacter)
Genes are placed on KEGG's reference pathway by orthology. The organism may not use every step.
Class: Metabolism > Metabolism of other amino acids

[Reactions]
  Hydrogen selenide => Selenophosphoric acid. ATP + Hydrogen selenide + H2O <=> AMP + Selenophosphoric acid + Orthophosphate (R03595, EC 2.7.9.3). Catalysed by selenide, water dikinase: selD (CRECT_0336).
  L-Seryl-tRNA(Sec) + Selenophosphoric acid => L-Selenocysteinyl-tRNA(Sec). L-Seryl-tRNA(Sec) + Selenophosphoric acid <=> L-Selenocysteinyl-tRNA(Sec) + Orthophosphate (R08219, EC 2.9.1.1). Catalysed by L-seryl-tRNA(Ser) seleniumtransferase: selA (CRECT_0281).
  Selenate => Adenylyl selenate. ATP + Selenate <=> Diphosphate + Adenylyl selenate (R04929, EC 2.7.7.4). Catalysed by sulfate adenylyltransferase: sat (CRECT_0648).
  L-Selenocystathionine => Selenohomocysteine. L-Selenocystathionine + H2O <=> Selenohomocysteine + Ammonia + Pyruvate (R04941, EC 4.4.1.13). Catalysed by cysteine-S-conjugate beta-lyase: CRECT_2363.
  L-Selenomethionine => Selenomethionyl-tRNA(Met). ATP + L-Selenomethionine + tRNA(Met) <=> AMP + Diphosphate + Selenomethionyl-tRNA(Met) (R04773, EC 6.1.1.10). Catalysed by methionyl-tRNA synthetase: metS (CRECT_1568).
  Selenite => Hydrogen selenide. Hydrogen selenide + 3 NADP+ + 3 H2O <=> Selenite + 3 NADPH + 5 H+ (R03596, EC 1.8.1.9). Catalysed by thioredoxin reductase (NADPH): CRECT_1285, trxB (CRECT_2140).
  Methylselenic acid => Methaneselenol. 2 NADPH + 2 H+ + Methylselenic acid <=> 2 NADP+ + 2 H2O + Methaneselenol (R09372, EC 1.8.1.9). Catalysed by thioredoxin reductase (NADPH): CRECT_1285, trxB.
